Tricarboxylic acid cycle in Fusobacterium animalis 11_3_2

Class: Carbohydrate metabolism. Proteins placed by automatic annotation (unreviewed entries).

Other members. Genes: HMPREF0401_00301 (F7KXI0)
